Organism: Paludicola MB14-C6, genome GCF_030908625.1 (Clostridia); 3 of 8 orthologous groups of one pathway present.

- Pgl, 6-phosphogluconolactonase (COG0363; EC 3.1.1.31): RBG61_RS00990 (WP_307944769.1, 252 aa), RBG61_RS08385 (WP_307942579.1, 247 aa)
  6-phospho-D-glucono-1,5-lactone + H2O = 6-phospho-D-gluconate + H(+)
- Rpe, Ribulose-5-phosphate 3-epimerase (COG0036; EC 5.1.3.1): RBG61_RS03835 (WP_307945955.1, 213 aa)
  D-ribulose 5-phosphate = D-xylulose 5-phosphate
- RpiB, Ribose 5-phosphate isomerase B (COG0698; EC 5.3.1.6): RBG61_RS02800 (WP_307945518.1, 151 aa)
  aldehydo-D-ribose 5-phosphate = D-ribulose 5-phosphate
Not found in this genome: Zwf (COG0364), Gnd (COG0362), RpiA (COG0120), TktA (COG0021), TalB (COG0176)

Pathway or system: Pentose phosphate pathway.
